Pathway: Biosynthesis of various siderophores - Nitrospirillum viridazoti
KEGG pathway nao00975
Organism: Nitrospirillum viridazoti (Prokaryotes > Bacteria > Alphaproteobacteria > Nitrospirillum)
Derived from the reference map by orthology, which does not show that the pathway is active here.
Class: Metabolism > Biosynthesis of other secondary metabolites

[Reactions]
  N6-Hydroxy-L-lysine => N6-Acetyl-N6-hydroxy-L-lysine. Acetyl-CoA + N6-Hydroxy-L-lysine <=> CoA + N6-Acetyl-N6-hydroxy-L-lysine (R03168, EC 2.3.1.102). Catalysed by acetyl CoA:N6-hydroxylysine acetyl transferase: Y958_26295.
  Links L-Aspartate 4-semialdehyde and L-2,4-Diaminobutanoate. L-Glutamate + L-Aspartate 4-semialdehyde <=> 2-Oxoglutarate + L-2,4-Diaminobutanoate (R06977, EC 2.6.1.76). Catalysed by diaminobutyrate-2-oxoglutarate transaminase: Y958_26310.
